A KEGG organism pathway
Organism: Kwoniella dejecticola (Eukaryotes > Fungi > Basidiomycetes > Tremellomycetes)
Derived from the reference map by orthology, which does not show that the pathway is active here.

Reactions:
  trans,trans-Farnesyl diphosphate => Presqualene diphosphate. 2 trans,trans-Farnesyl diphosphate <=> Diphosphate + Presqualene diphosphate (R00702, EC 2.5.1.21). Catalysed by farnesyl-diphosphate farnesyltransferase: I303_103048 (28966767).
  Presqualene diphosphate => Squalene. Presqualene diphosphate + NADPH + H+ <=> Diphosphate + Squalene + NADP+ (R02872, EC 2.5.1.21). Catalysed by farnesyl-diphosphate farnesyltransferase: I303_103048.
  Squalene => (S)-2,3-Epoxysqualene. Squalene + Oxygen + [Reduced NADPH---hemoprotein reductase] <=> (S)-2,3-Epoxysqualene + [Oxidized NADPH---hemoprotein reductase] + H2O (R02874, EC 1.14.14.17). Catalysed by squalene monooxygenase: I303_104893 (28969360).

Name of this pathway: Sesquiterpenoid and triterpenoid biosynthesis - Kwoniella dejecticola
KEGG pathway kdj00909
Class: Metabolism > Metabolism of terpenoids and polyketides

Sesquiterpenoids (C15 terpenoids) are a group of terpenoids consisting of three isoprene units. They are derive from farnesyl diphosphate (FPP) and can be cyclized to produce various skeletal structures. Sesquiterpenoid biosynthesis begins with the loss of diphosphate from FPP under the action of sesquiterpene synthesis enzymes, generating an allylic cation that is highly susceptible to intramolecular attacks. Cyclization of the farnesyl cation may take place onto either of the remaining double bonds with the result that 6-, 10-, or 11-membered rings may be formed. Many sesquiterpenoids have been isolated from plants, fungi, marine organisms, and Streptomyces species. This map shows a few examples of acyclic and cyclic sesquiterpenoids.
